Glycine biosynthesis in Poseidonocella pacifica

Class: Amino-acid biosynthesis. Proteins placed by automatic annotation (unreviewed entries).

Sub-pathway: glycine from L-serine
Step 1 of 1: glycine hydroxymethyltransferase (EC 2.1.2.1). Genes: glyA (SAMN05421688_0811, A0A1I0VN84), glyA (SAMN05421688_3277, A0A1I0YQX8)
  (6R)-5,10-methylene-5,6,7,8-tetrahydrofolate + glycine + H2O = (6S)-5,6,7,8-tetrahydrofolate + L-serine [RHEA:15481]
